Valine, leucine and isoleucine degradation - Cyclobacterium amurskyense
KEGG pathway camu00280
Organism: Cyclobacterium amurskyense (Prokaryotes > Bacteria > Bacteroidota > Cyclobacterium)
The steps and any description are KEGG's general ones. This genome's genes are matched to them by orthology.
Only part of this genome's gene assignments is listed here.
Class: Metabolism > Amino acid metabolism

[Reactions]
- L-Leucine <=> 4-Methyl-2-oxopentanoate. L-Leucine + 2-Oxoglutarate <=> 4-Methyl-2-oxopentanoate + L-Glutamate (R01090, EC 2.6.1.42). Catalysed by branched-chain amino acid aminotransferase: CA2015_0258.
- Enzyme N6-(dihydrolipoyl)lysine => Enzyme N6-(lipoyl)lysine. Enzyme N6-(dihydrolipoyl)lysine + NAD+ <=> Enzyme N6-(lipoyl)lysine + NADH + H+ (R07618, EC 1.8.1.4). Catalysed by dihydrolipoyl dehydrogenase: CA2015_2427, CA2015_3125.
- L-Leucine <=> 4-Methyl-2-oxopentanoate. L-Leucine + H2O + NAD+ <=> 4-Methyl-2-oxopentanoate + Ammonia + NADH + H+ (R01088, EC 1.4.1.9). Catalysed by leucine dehydrogenase: CA2015_2020.
- Acetyl-CoA <=> Acetoacetyl-CoA. 2 Acetyl-CoA <=> CoA + Acetoacetyl-CoA (R00238, EC 2.3.1.9). Catalysed by acetyl-CoA C-acetyltransferase: CA2015_2616.
- L-Valine <=> 3-Methyl-2-oxobutanoic acid. L-Valine + 2-Oxoglutarate <=> 3-Methyl-2-oxobutanoic acid + L-Glutamate (R01214, EC 2.6.1.42). Catalysed by branched-chain amino acid aminotransferase: CA2015_0258.
- L-Valine <=> 3-Methyl-2-oxobutanoic acid. L-Valine + H2O + NAD+ <=> 3-Methyl-2-oxobutanoic acid + Ammonia + NADH + H+ (R01434, EC 1.4.1.9). Catalysed by leucine dehydrogenase: CA2015_2020.
- L-Isoleucine <=> (S)-3-Methyl-2-oxopentanoic acid. L-Isoleucine + 2-Oxoglutarate <=> (S)-3-Methyl-2-oxopentanoic acid + L-Glutamate (R02199, EC 2.6.1.42). Catalysed by branched-chain amino acid aminotransferase: CA2015_0258.
